GDP-mannose biosynthesis

Organism: Amborella trichopoda
Source: AmborellaCyc enzyme list, placed on PMN pathways by enzyme name (computationally predicted pathway/genome database)

Identifier: PWY-5659
Pathway class: GDP-sugar Biosynthesis
Linked pathways: GDP-α-D-mannose -> GDP-L-fucose biosynthesis I (from GDP-D-mannose)
Evidence in the reference record: experimental

Summary (from the reference record of this pathway):
General Information: Most of the carbon fixed by higher plants is used in the the synthesis of the cell wall. In addition, smaller amounts are also incorporated into a variety of glycosylated molecules, such as glycoproteins, proteoglycans and glycolipids. The enzymes involved in the synthesis of these molecules are known as glycosyltransferases, which utilize nucleoside 5'-diphospho-sugars (also known as or NTP-sugars, sugar nucleotides or nucleotide sugars) as donor substrates. Two of the major points of synthesis of NTP-sugars are the synthesis of UDP-D-glucose and GDP-α-D-mannose, from which most other NTP-sugars are derived. GDP-α-D-mannose is synthesized from α-D-mannose 1-phosphate and GTP by a GDP-mannose pyrophosphorylase. GDP-mannose is a precursor for a number of other GDP-sugars including GDP-L-fucose and GDP-β-L-galactose, the latter being involved in ascorbic acid (vitamin C) biosynthesis (see L-ascorbate biosynthesis I (L-galactose pathway)). Furthermore, GDP-mannose is important for the addition of mannose residues to cell wall molecules [PMID 11226227], as well as a precursor of GDP-fucose (see GDP-L-fucose biosynthesis I (from GDP-D-mannose)), which is used to add fucose residues [PMID 10373113, 11226227].

Reactions in order:
1. α-D-glucose 6-phosphate <=> β-D-fructofuranose 6-phosphate (EC 5.3.1.9; PGLUCISOM-RXN)
   enzyme: glucose-6-phosphate isomerase, encoded by V1.0_SCAFFOLD00111.63, V1.0_SCAFFOLD00135.20
2. β-D-fructofuranose 6-phosphate <=> D-mannopyranose 6-phosphate (EC 5.3.1.8; MANNPISOM-RXN)
   enzyme: mannose-6-phosphate isomerase, encoded by V1.0_SCAFFOLD00079.59
3. D-mannopyranose 6-phosphate => α-D-mannose 1-phosphate (EC 5.4.2.8; PHOSMANMUT-RXN)
   enzyme: phosphomannomutase, encoded by V1.0_SCAFFOLD00106.20, V1.0_SCAFFOLD00009.348, V1.0_SCAFFOLD00148.23
4. H+ + α-D-mannose 1-phosphate + GTP => GDP-α-D-mannose + diphosphate (EC 2.7.7.13; 2.7.7.13-RXN)
   enzyme: mannose-1-phosphate guanylyltransferase, encoded by V1.0_SCAFFOLD00012.332, V1.0_SCAFFOLD00023.2, V1.0_SCAFFOLD00058.7

Genes (9): V1.0_SCAFFOLD00111.63, V1.0_SCAFFOLD00135.20, V1.0_SCAFFOLD00079.59, V1.0_SCAFFOLD00106.20, V1.0_SCAFFOLD00009.348, V1.0_SCAFFOLD00148.23, V1.0_SCAFFOLD00012.332, V1.0_SCAFFOLD00023.2, V1.0_SCAFFOLD00058.7
